A KEGG organism pathway
Organism: Shewanella pealeana (Prokaryotes > Bacteria > other Gammaproteobacteria > Shewanella)
Projected from a reference pathway through KEGG orthologs, so not all of it need apply to this organism.

[Reaction sequence 1]
1. Pyruvate => (S)-2-Acetolactate. (S)-2-Acetolactate + CO2 <=> 2 Pyruvate (R00226, EC 2.2.1.6). Catalysed by acetolactate synthase I/II/III large subunit: Spea_1911, Spea_0345; acetolactate synthase I/III small subunit: Spea_1910; acetolactate synthase II small subunit: Spea_0346.
2. (S)-2-Acetolactate <=> 3-Hydroxy-3-methyl-2-oxobutanoic acid (R05071, EC 1.1.1.86). Catalysed by ketol-acid reductoisomerase: Spea_0344.
3. 3-Hydroxy-3-methyl-2-oxobutanoic acid <=> (R)-2,3-Dihydroxy-3-methylbutanoate. (R)-2,3-Dihydroxy-3-methylbutanoate + NADP+ <=> 3-Hydroxy-3-methyl-2-oxobutanoic acid + NADPH + H+ (R04440, EC 1.1.1.86). Catalysed by ketol-acid reductoisomerase: Spea_0344.
* Alternative to steps 2-3: (S)-2-Acetolactate => (R)-2,3-Dihydroxy-3-methylbutanoate. (R)-2,3-Dihydroxy-3-methylbutanoate + NADP+ <=> (S)-2-Acetolactate + NADPH + H+ (R04439, EC 1.1.1.86). Catalysed by ketol-acid reductoisomerase: Spea_0344.
4. (R)-2,3-Dihydroxy-3-methylbutanoate => 3-Methyl-2-oxobutanoic acid. (R)-2,3-Dihydroxy-3-methylbutanoate <=> 3-Methyl-2-oxobutanoic acid + H2O (R04441, EC 4.2.1.9). Catalysed by dihydroxy-acid dehydratase: Spea_0348.
5. 3-Methyl-2-oxobutanoic acid => L-Valine. L-Valine + 2-Oxoglutarate <=> 3-Methyl-2-oxobutanoic acid + L-Glutamate (R01214, EC 2.6.1.42). Catalysed by branched-chain amino acid aminotransferase: Spea_0347, Spea_0327.
6. New starting compound: 2-Oxobutanoate => (S)-2-Aceto-2-hydroxybutanoate. Pyruvate + 2-Oxobutanoate <=> (S)-2-Aceto-2-hydroxybutanoate + CO2 (R08648, EC 2.2.1.6). Catalysed by acetolactate synthase I/II/III large subunit: Spea_1911, Spea_0345; acetolactate synthase I/III small subunit: Spea_1910; acetolactate synthase II small subunit: Spea_0346.
7. (S)-2-Aceto-2-hydroxybutanoate <=> (R)-3-Hydroxy-3-methyl-2-oxopentanoate (R05069, EC 1.1.1.86). Catalysed by ketol-acid reductoisomerase: Spea_0344.
8. (R)-3-Hydroxy-3-methyl-2-oxopentanoate <=> (R)-2,3-Dihydroxy-3-methylpentanoate. (R)-2,3-Dihydroxy-3-methylpentanoate + NADP+ <=> (R)-3-Hydroxy-3-methyl-2-oxopentanoate + NADPH + H+ (R05068, EC 1.1.1.86). Catalysed by ketol-acid reductoisomerase: Spea_0344.
9. (R)-2,3-Dihydroxy-3-methylpentanoate => (S)-3-Methyl-2-oxopentanoic acid. (R)-2,3-Dihydroxy-3-methylpentanoate <=> (S)-3-Methyl-2-oxopentanoic acid + H2O (R05070, EC 4.2.1.9). Catalysed by dihydroxy-acid dehydratase: Spea_0348.
10. (S)-3-Methyl-2-oxopentanoic acid => L-Isoleucine. L-Isoleucine + 2-Oxoglutarate <=> (S)-3-Methyl-2-oxopentanoic acid + L-Glutamate (R02199, EC 2.6.1.42). Catalysed by branched-chain amino acid aminotransferase: Spea_0347, Spea_0327.

[Reaction sequence 2]
1. 3-Methyl-2-oxobutanoic acid + Acetyl-CoA => alpha-Isopropylmalate. alpha-Isopropylmalate + CoA <=> Acetyl-CoA + 3-Methyl-2-oxobutanoic acid + H2O (R01213, EC 2.3.3.13). Catalysed by 2-isopropylmalate synthase: Spea_3828.
2. alpha-Isopropylmalate <=> (2R,3S)-3-Isopropylmalate. alpha-Isopropylmalate <=> 2-Isopropylmaleate + H2O (R03968, EC 4.2.1.33). Catalysed by 3-isopropylmalate/(R)-2-methylmalate dehydratase large subunit: Spea_3826; 3-isopropylmalate/(R)-2-methylmalate dehydratase small subunit: Spea_3825. Then: (2R,3S)-3-Isopropylmalate <=> 2-Isopropylmaleate + H2O (R04001, EC 4.2.1.33). Catalysed by 3-isopropylmalate/(R)-2-methylmalate dehydratase large subunit: Spea_3826; 3-isopropylmalate/(R)-2-methylmalate dehydratase small subunit: Spea_3825.
3. (2R,3S)-3-Isopropylmalate => 4-Methyl-2-oxopentanoate. (2R,3S)-3-Isopropylmalate + NAD+ <=> (2S)-2-Isopropyl-3-oxosuccinate + NADH + H+ (R04426, EC 1.1.1.85). Catalysed by 3-isopropylmalate dehydrogenase: Spea_3827. Then: 4-Methyl-2-oxopentanoate + CO2 <=> (2S)-2-Isopropyl-3-oxosuccinate (R01652). Non-enzymatic.

[Reaction sequence 3 (genes listed for only part of it)]
1. Pyruvate => (R)-2-Methylmalate. Reaction R07399. No gene is listed for this step.
2. (R)-2-Methylmalate => 2-Methylmaleate. (R)-2-Methylmalate <=> 2-Methylmaleate + H2O (R03896, EC 4.2.1.35). Catalysed by 3-isopropylmalate/(R)-2-methylmalate dehydratase large subunit: Spea_3826; 3-isopropylmalate/(R)-2-methylmalate dehydratase small subunit: Spea_3825.
3. 2-Methylmaleate => D-erythro-3-Methylmalate. 2-Methylmaleate + H2O <=> D-erythro-3-Methylmalate (R03898, EC 4.2.1.35). Catalysed by 3-isopropylmalate/(R)-2-methylmalate dehydratase large subunit: Spea_3826; 3-isopropylmalate/(R)-2-methylmalate dehydratase small subunit: Spea_3825.
4. D-erythro-3-Methylmalate => 2-Oxobutanoate. 2-Oxobutanoate + CO2 + NADH + H+ <=> D-erythro-3-Methylmalate + NAD+ (R00994, EC 1.1.1.85). Catalysed by 3-isopropylmalate dehydrogenase: Spea_3827.

[Further reactions]
* L-Threonine => 2-Oxobutanoate. L-Threonine <=> 2-Oxobutanoate + Ammonia (R00996, EC 4.3.1.19). Catalysed by threonine dehydratase: Spea_0349.
* 3-Methyl-2-oxobutanoic acid <=> L-Valine. L-Valine + Pyruvate <=> 3-Methyl-2-oxobutanoic acid + L-Alanine (R01215, EC 2.6.1.66). Catalysed by valine--pyruvate aminotransferase: Spea_2635; alanine-synthesizing transaminase: Spea_2048.
* 3-Methyl-2-oxobutanoic acid => L-Valine. L-Valine + H2O + NAD+ <=> 3-Methyl-2-oxobutanoic acid + Ammonia + NADH + H+ (R01434, EC 1.4.1.9). Catalysed by leucine dehydrogenase: Spea_2543.
* (S)-3-Methyl-2-oxopentanoic acid => L-Isoleucine. L-Isoleucine + NAD+ + H2O <=> (S)-3-Methyl-2-oxopentanoic acid + Ammonia + NADH + H+ (R02196, EC 1.4.1.9). Catalysed by leucine dehydrogenase: Spea_2543.
* L-Leucine <=> 4-Methyl-2-oxopentanoate. L-Leucine + H2O + NAD+ <=> 4-Methyl-2-oxopentanoate + Ammonia + NADH + H+ (R01088, EC 1.4.1.9). Catalysed by leucine dehydrogenase: Spea_2543.
* L-Leucine <=> 4-Methyl-2-oxopentanoate. L-Leucine + 2-Oxoglutarate <=> 4-Methyl-2-oxopentanoate + L-Glutamate (R01090, EC 2.6.1.42). Catalysed by branched-chain amino acid aminotransferase: Spea_0347, Spea_0327.

The pathway described above: Valine, leucine and isoleucine biosynthesis - Shewanella pealeana
KEGG pathway spl00290
Class: Metabolism > Amino acid metabolism

[Modules complete in this genome]
* Valine/isoleucine biosynthesis, pyruvate => valine / 2-oxobutanoate => isoleucine (M00019)
* Isoleucine biosynthesis, threonine => 2-oxobutanoate => isoleucine (M00570)
* Leucine biosynthesis, 2-oxoisovalerate => 2-oxoisocaproate (M00432)
